Cofactor and Prosthetic Group Biosynthesis in Stenotrophomonas panacihumi JCM 16536
Subsystem of EMBL GEMs Stenotrophomonas panacihumi JCM 16536, a genome-scale metabolic model of Stenotrophomonas panacihumi JCM 16536. It holds 122 reactions and 106 genes.
The model file names no subsystems; reactions are grouped by the subsystem or pathway that their identifiers have in BiGG, VMH, KEGG or MetaCyc, so a group may be only a fragment of its pathway.

- 4-amino-4-deoxychorismate -> 4-Aminobenzoate + H+ + Pyruvate in the cytosol. 4-aminobenzoate synthase (EC 4.1.3.38), encoded by WP_057642652.1.
- 4-Aminobenzoate + 6-hydroxymethyl-dihydropterin pyrophosphate -> Dihydropteroate + Diphosphate in the cytosol. Dihydropteroate synthase (EC 2.5.1.15), encoded by WP_057644434.1.
- ATP + Dihydropteroate + L-Glutamate -> ADP + 7,8-Dihydrofolate + H+ + Phosphate in the cytosol. Dihydrofolate synthase (EC 6.3.2.17), encoded by WP_057646885.1.
- 7,8-Dihydrofolate + H+ + Nicotinamide adenine dinucleotide phosphate - reduced <-> Nicotinamide adenine dinucleotide phosphate + 5,6,7,8-Tetrahydrofolate in the cytosol. Dihydrofolate reductase (EC 1.5.1.3), encoded by WP_057646614.1 or WP_057647359.1.
- Glyceraldehyde 3-phosphate + H+ + Pyruvate -> CO2 + 1-deoxy-D-xylulose 5-phosphate in the cytosol. 1-deoxy-D-xylulose 5-phosphate synthase (EC 2.2.1.7), encoded by WP_057644767.1.
- 1-deoxy-D-xylulose 5-phosphate + H+ + Nicotinamide adenine dinucleotide phosphate - reduced -> 2-C-methyl-D-erythritol 4-phosphate + Nicotinamide adenine dinucleotide phosphate in the cytosol. 1-deoxy-D-xylulose reductoisomerase (EC 1.1.1.267), encoded by WP_057649314.1.
- 2-C-methyl-D-erythritol 4-phosphate + CTP + H+ -> 4-(cytidine 5'-diphospho)-2-C-methyl-D-erythritol + Diphosphate in the cytosol. 2-C-methyl-D-erythritol 4-phosphate cytidylyltransferase (EC 2.7.7.60), encoded by WP_057647089.1 or WP_057648671.1.
- 4-(cytidine 5'-diphospho)-2-C-methyl-D-erythritol + ATP -> 2-phospho-4-(cytidine 5'-diphospho)-2-C-methyl-D-erythritol + ADP + H+ in the cytosol. 4-(cytidine 5'-diphospho)-2-C-methyl-D-erythritol kinase (EC 2.7.1.148), encoded by WP_057648847.1.
- 2-phospho-4-(cytidine 5'-diphospho)-2-C-methyl-D-erythritol -> 2-C-methyl-D-erythritol 2,4-cyclodiphosphate + CMP in the cytosol. 2-C-methyl-D-erythritol 2,4-cyclodiphosphate synthase (EC 4.6.1.12), no gene assigned.
- 2-C-methyl-D-erythritol 2,4-cyclodiphosphate + Nicotinamide adenine dinucleotide - reduced -> 1-hydroxy-2-methyl-2-(E)-butenyl 4-diphosphate + H2O + Nicotinamide adenine dinucleotide in the cytosol. 2C-methyl-D-erythritol 2,4 cyclodiphosphate dehydratase, encoded by WP_057647680.1.
- H+ + 1-hydroxy-2-methyl-2-(E)-butenyl 4-diphosphate + Nicotinamide adenine dinucleotide - reduced -> Dimethylallyl diphosphate + H2O + Nicotinamide adenine dinucleotide in the cytosol. 1-hydroxy-2-methyl-2-(E)-butenyl 4-diphosphate reductase (dmpp) (EC 1.17.1.2), encoded by WP_057643034.1 or WP_057646161.1.
- Dimethylallyl diphosphate + Isopentenyl diphosphate -> Geranyl diphosphate + Diphosphate in the cytosol. Dimethylallyltranstransferase (EC 2.5.1.1), encoded by WP_057647248.1.
- Geranyl diphosphate + Isopentenyl diphosphate -> Farnesyl diphosphate + Diphosphate in the cytosol. Geranyltranstransferase (EC 2.5.1.10), encoded by WP_057647248.1.
- Farnesyl diphosphate + H2O + Protoheme -> Heme O + Diphosphate in the cytosol. Heme O synthase (EC 2.5.1.-), encoded by WP_057647164.1.
- Farnesyl diphosphate + 5 Isopentenyl diphosphate -> All-trans-Octaprenyl diphosphate + 5 Diphosphate in the cytosol. Octaprenyl pyrophosphate synthase (EC 2.5.1.90), encoded by WP_057647983.1.
- 1,4-Dihydroxy-2-naphthoate + All-trans-Octaprenyl diphosphate -> 2-Demethylmenaquinone 8 + CO2 + H+ + Diphosphate in the cytosol. 1,4-dihydroxy-2-naphthoate octaprenyltransferase, no gene assigned.
- 2-Demethylmenaquinone 8 + S-Adenosyl-L-methionine -> S-Adenosyl-L-homocysteine + H+ + Menaquinone 8 in the cytosol. S-adenosylmethione:2-demethylmenaquinone methyltransferase, encoded by WP_057645774.1 or WP_057647424.1.
- 4-Hydroxybenzoate + All-trans-Octaprenyl diphosphate -> 3-Octaprenyl-4-hydroxybenzoate + Diphosphate in the cytosol. Hydroxybenzoate octaprenyltransferase (EC 2.5.1.39), encoded by WP_057649164.1.
- 3-Octaprenyl-4-hydroxybenzoate + H+ -> 2-Octaprenylphenol + CO2 in the cytosol. Octaprenyl-hydroxybenzoate decarboxylase (EC 4.1.1.98), no gene assigned.
- 2-Octaprenylphenol + 0.5 O2 -> 2-Octaprenyl-6-hydroxyphenol in the cytosol. 2-Octaprenylphenol hydroxylase, encoded by WP_057644102.1.
- Farnesyl diphosphate + 8 Isopentenyl diphosphate -> 8 Diphosphate + Undecaprenyl diphosphate in the cytosol. Undecaprenyl diphosphate synthase (EC 2.5.1, 2.5.1.31, 2.5.1.), encoded by WP_057649316.1.
- H+ + 1-hydroxy-2-methyl-2-(E)-butenyl 4-diphosphate + Nicotinamide adenine dinucleotide - reduced -> H2O + Isopentenyl diphosphate + Nicotinamide adenine dinucleotide in the cytosol. 1-hydroxy-2-methyl-2-(E)-butenyl 4-diphosphate reductase (ipdp) (EC 1.17.1.2), encoded by WP_057643034.1 or WP_057646161.1.
- 1-deoxy-D-xylulose 5-phosphate + Nicotinamide adenine dinucleotide + O-Phospho-4-hydroxy-L-threonine -> CO2 + H+ + 2 H2O + Nicotinamide adenine dinucleotide - reduced + Pyridoxine 5'-phosphate + Phosphate in the cytosol. Pyridoxine 5'-phosphate synthase, encoded by WP_057646617.1 and WP_081418255.1.
- O2 + Pyridoxine 5'-phosphate -> Hydrogen peroxide + Pyridoxal 5'-phosphate in the cytosol. Pyridoxine 5'-phosphate oxidase (EC 1.4.3.5), encoded by WP_057644666.1 or WP_057647046.1.
- D-Alanine + Pyridoxal 5'-phosphate -> Pyridoxamine 5'-phosphate + Pyruvate in the cytosol. D-alanine transaminase, encoded by WP_057648241.1.
- H2O + O2 + Pyridoxamine 5'-phosphate -> Hydrogen peroxide + Ammonium + Pyridoxal 5'-phosphate in the cytosol. Pyridoxamine 5'-phosphate oxidase (EC 1.4.3.5), encoded by WP_057644666.1 or WP_057647046.1.
- L-Alanine + Pyridoxal 5'-phosphate -> Pyridoxamine 5'-phosphate + Pyruvate in the cytosol. Alanine transaminase, encoded by WP_057648241.1.
- ATP + L-Cysteine + 1-deoxy-D-xylulose 5-phosphate + L-Tyrosine -> 4-Methyl-5-(2-phosphoethyl)-thiazole + L-Alanine + AMP + CO2 + H+ + H2O + Diphosphate + 4-Hydroxy-benzyl alcohol in the cytosol. Thiazole phosphate synthesis, encoded by WP_057648225.1.
- 2-Methyl-4-amino-5-hydroxymethylpyrimidine diphosphate + 4-Methyl-5-(2-phosphoethyl)-thiazole + H+ -> Diphosphate + Thiamin monophosphate in the cytosol. Thiamine-phosphate diphosphorylase (EC 2.5.1.3), encoded by WP_057644479.1.
- ATP + Thiamin monophosphate -> ADP + Thiamine diphosphate in the cytosol. Thiamine-phosphate kinase (EC 2.7.4.16), encoded by WP_057648225.1.
- H2O + Thiamine diphosphate -> H+ + Phosphate + Thiamin monophosphate in the cytosol. Thiamin pyrophosphatase (EC 3.6.1.15), encoded by WP_057648090.1.
- 2-Demethylmenaquinol 8 + S-Adenosyl-L-methionine -> S-Adenosyl-L-homocysteine + H+ + Menaquinol 8 in the cytosol. S-adenosylmethione:2-demthylmenaquinole methyltransferase (menaquinone 8) (EC 2.1.1.163), encoded by WP_057647424.1.
- 5-amino-1-(5-phospho-D-ribosyl)imidazole + H2O -> 4-Amino-2-methyl-5-phosphomethylpyrimidine + 2 Formate + 4 H+ in the cytosol. 4-amino-2-methyl-5-phosphomethylpyrimidine synthetase, encoded by WP_057648367.1.
- 4-Amino-2-methyl-5-phosphomethylpyrimidine + ATP -> 2-Methyl-4-amino-5-hydroxymethylpyrimidine diphosphate + ADP in the cytosol. Phosphomethylpyrimidine kinase (EC 2.7.4.7), encoded by WP_057644479.1.
- 2-Methyl-4-amino-5-hydroxymethylpyrimidine diphosphate + H2O -> 4-Amino-2-methyl-5-phosphomethylpyrimidine + H+ + Phosphate in the cytosol. 2-Methyl-4-amino-5-hydroxymethylpyrimidine diphosphatase, encoded by WP_057648090.1.
- 5-amino-1-(5-phospho-D-ribosyl)imidazole + H2O + Nicotinamide adenine dinucleotide -> 4-Amino-2-methyl-5-phosphomethylpyrimidine + 2 Formate + 3 H+ + Nicotinamide adenine dinucleotide - reduced in the cytosol. 4-amino-2-methyl-5-phosphomethylpyrimidine synthetase, encoded by WP_057648367.1.
- L-Aspartate + H+ -> Beta-Alanine + CO2 in the cytosol. Aspartate 1-decarboxylase (EC 4.1.1.15), encoded by WP_057645919.1.
- Beta-Alanine + ATP + (R)-Pantoate -> AMP + H+ + (R)-Pantothenate + Diphosphate in the cytosol. Pantothenate synthase (EC 6.3.2.1), encoded by WP_057645922.1.
- ATP + (R)-Pantothenate -> D-4'-Phosphopantothenate + ADP + H+ in the cytosol. Pantothenate kinase (EC 2.7.1.33), encoded by WP_057648625.1.
- D-4'-Phosphopantothenate + CTP + L-Cysteine -> N-((R)-4-Phosphopantothenoyl)-L-cysteine + CMP + H+ + Diphosphate in the cytosol. Phosphopantothenate-cysteine ligase (EC 6.3.2.5), encoded by WP_057648815.1.
- N-((R)-4-Phosphopantothenoyl)-L-cysteine + H+ -> CO2 + Pantetheine 4'-phosphate in the cytosol. Phosphopantothenoylcysteine decarboxylase (EC 4.1.1.36), encoded by WP_057648815.1.
- ATP + H+ + Pantetheine 4'-phosphate -> Dephospho-CoA + Diphosphate in the cytosol. Pantetheine-phosphate adenylyltransferase (EC 2.7.7.3), encoded by WP_057644809.1.
- ATP + Dephospho-CoA -> ADP + Coenzyme A + H+ in the cytosol. Dephospho-CoA kinase (EC 2.7.1.24), encoded by WP_057647935.1.
- L-Aspartate + O2 -> H+ + Hydrogen peroxide + Iminoaspartate in the cytosol. L-aspartate oxidase (EC 1.4.3.16), no gene assigned.
- Dihydroxyacetone phosphate + Iminoaspartate -> 2 H2O + Phosphate + Quinolinate in the cytosol. Quinolinate synthase (EC 2.5.1.72), no gene assigned.
- 2 H+ + 5-Phospho-alpha-D-ribose 1-diphosphate + Quinolinate -> CO2 + Nicotinate D-ribonucleotide + Diphosphate in the cytosol. Nicotinate-nucleotide diphosphorylase (carboxylating) (EC 2.4.2.19), encoded by WP_057646428.1.
- L-Cysteine + Dethiobiotin -> L-Alanine + Biotin + 2 H+ in the cytosol. Biotin synthase (ala-L producing), encoded by WP_057648713.1.
- Dethiobiotin + 2 Sulfur <-> Biotin + Hydrogen sulfide in the cytosol. Biotin synthase (EC 2.8.1.6), no gene assigned.
- S-Adenosyl-L-methionine + Dethiobiotin + Sulfur -> Biotin + 5'-Deoxyadenosine + H+ + L-Methionine in the cytosol. Biotin synthase (EC 2.8.1.6), encoded by WP_057648713.1.
- 5'-Deoxyadenosine + H2O -> 5'-deoxyribose + Adenine in the cytosol. 5'-deoxyadenosine nuclosidase, no gene assigned.
- D-Ribulose 5-phosphate -> 3,4-dihydroxy-2-butanone 4-phosphate + Formate + H+ in the cytosol. 3,4-Dihydroxy-2-butanone-4-phosphate synthase (EC 4.1.99.12), encoded by WP_057648231.1 or WP_081418262.1.
- 4-(1-D-Ribitylamino)-5-aminouracil + 3,4-dihydroxy-2-butanone 4-phosphate -> 6,7-Dimethyl-8-(1-D-ribityl)lumazine + 2 H2O + Phosphate in the cytosol. Riboflavin synthase (EC 2.5.1.78), encoded by WP_057648229.1.
- 2 6,7-Dimethyl-8-(1-D-ribityl)lumazine -> 4-(1-D-Ribitylamino)-5-aminouracil + Riboflavin in the cytosol. Riboflavin synthase (EC 2.5.1.9), encoded by WP_057648229.1 or WP_057648233.1.
- ATP + Riboflavin -> ADP + FMN + H+ in the cytosol. Riboflavin kinase (EC 2.7.1.26), encoded by WP_057646164.1 or WP_081418101.1.
- ATP + FMN + H+ -> Flavin adenine dinucleotide oxidized + Diphosphate in the cytosol. FMN adenylyltransferase (EC 2.7.7.2), encoded by WP_057646164.1.
- FMN + H+ + Nicotinamide adenine dinucleotide - reduced -> Reduced FMN + Nicotinamide adenine dinucleotide in the cytosol. FMN reductase (EC 1.5.1.42), encoded by WP_057648120.1 or WP_057649100.1.
- FMN + H+ + Nicotinamide adenine dinucleotide phosphate - reduced -> Reduced FMN + Nicotinamide adenine dinucleotide phosphate in the cytosol. FMN reductase (EC 1.5.1.39), encoded by WP_057648120.1.
- D-Erythrose 4-phosphate + H2O + Nicotinamide adenine dinucleotide <-> 4-Phospho-D-erythronate + 2 H+ + Nicotinamide adenine dinucleotide - reduced in the cytosol. Erythrose 4-phosphate dehydrogenase (EC 1.2.1.72), encoded by WP_057642705.1.
- 4-Phospho-D-erythronate + Nicotinamide adenine dinucleotide <-> H+ + Nicotinamide adenine dinucleotide - reduced + 2-Oxo-3-hydroxy-4-phosphobutanoate in the cytosol. Erythronate 4-phosphate (4per) dehydrogenase (EC 1.1.1.290), encoded by WP_057649243.1.
- L-Glutamate + 2-Oxo-3-hydroxy-4-phosphobutanoate <-> 2-Oxoglutarate + O-Phospho-4-hydroxy-L-threonine in the cytosol. O-Phospho-4-hydroxy-L-threonine:2-oxoglutarate aminotransferase (EC 2.6.1.52), encoded by WP_057647207.1.
- H2O + O-Phospho-4-hydroxy-L-threonine -> 4-Hydroxy-L-threonine + Phosphate in the cytosol. 4-Hydroxy-L-threonine synthase (EC 4.2.3.1), encoded by WP_057647644.1.
- 4-Hydroxy-L-threonine + ATP -> ADP + H+ + O-Phospho-4-hydroxy-L-threonine in the cytosol. 4-Hydroxy-L-threonine kinase (EC 2.7.1), no gene assigned.
- ATP + GDP -> AMP + H+ + Guanosine 3',5'-bis(diphosphate) in the cytosol. GDP diphosphokinase (EC 2.7.6.5), encoded by WP_057642556.1 or WP_057646041.1.
- H2O + Guanosine 3',5'-bis(diphosphate) -> GDP + Diphosphate in the cytosol. Guanosine-3',5'-bis(diphosphate) 3'-diphosphatase (EC 3.1.7.2), encoded by WP_057642556.1.
- ATP + L-Cysteine + L-Glutamate -> ADP + Gamma-L-Glutamyl-L-cysteine + H+ + Phosphate in the cytosol. Gamma-glutamylcysteine synthetase (EC 6.3.2.2), no gene assigned.
- ATP + Gamma-L-Glutamyl-L-cysteine + Glycine -> ADP + Reduced glutathione + H+ + Phosphate in the cytosol. Glutathione synthetase (EC 6.3.2.3), encoded by WP_057646034.1.
- Formaldehyde + Reduced glutathione <-> Hydroxymethylglutathione in the cytosol. Formaldehyde glutathione ligase (spontaneous) (EC 4.4.1.22), spontaneous (no gene).
- Hydroxymethylglutathione + Nicotinamide adenine dinucleotide <-> S-Formylglutathione + H+ + Nicotinamide adenine dinucleotide - reduced in the cytosol. Formaldehyde dehydrogenase (EC 1.1.1, 1.1.1.284), encoded by WP_057646837.1.
- S-Formylglutathione + H2O -> Formate + Reduced glutathione + H+ in the cytosol. S-Formylglutathione hydralase (EC 3.1.2.12), encoded by WP_057646839.1.
- Oxidized glutathione + H+ + Nicotinamide adenine dinucleotide phosphate - reduced <-> 2 Reduced glutathione + Nicotinamide adenine dinucleotide phosphate in the cytosol. Glutathione oxidoreductase (EC 1.8.1.7), encoded by WP_057647282.1.
- Reduced glutathione + H2O -> Cys-Gly + L-Glutamate in the periplasm. Glutathione hydralase (periplasmic) (EC 3.4.19, 3.4.19.13), encoded by WP_057644817.1.
- GTP + H2O -> 2-Amino-4-hydroxy-6-(erythro-1,2,3-trihydroxypropyl)dihydropteridine triphosphate + Formate + H+ in the cytosol. GTP cyclohydrolase I (EC 3.5.4.16), encoded by WP_057649058.1.
- 2-Amino-4-hydroxy-6-(erythro-1,2,3-trihydroxypropyl)dihydropteridine triphosphate + H2O -> Dihydroneopterin monophosphate + H+ + Diphosphate in the cytosol. Dihydroneopterin triphosphate pyrophosphatase (EC 3.6.1.67), encoded by WP_057646046.1 or WP_057648168.1 or WP_057649156.1.
- Dihydroneopterin monophosphate + H2O -> Dihydroneopterin + Phosphate in the cytosol. Dihydroneopterin monophosphate dephosphorylase (EC 3.6.1.-), encoded by WP_057646046.1 or WP_057647256.1 or WP_057649156.1.
- Dihydroneopterin <-> 6-hydroxymethyl dihydropterin + Glycolaldehyde in the cytosol. Dihydroneopterin aldolase reversible (EC 4.1.2.25), encoded by WP_057648965.1.
- 6-hydroxymethyl dihydropterin + ATP -> 6-hydroxymethyl-dihydropterin pyrophosphate + AMP + H+ in the cytosol. 6-hydroxymethyl-dihydropterin pyrophosphokinase (EC 2.7.6.3), encoded by WP_057645926.1.
- GTP + 3 H2O -> 2,5-Diamino-6-(ribosylamino)-4-(3H)-pyrimidinone 5'-phosphate + Formate + 2 H+ + Diphosphate in the cytosol. GTP cyclohydrolase II (25drapp) (EC 3.5.4.25), encoded by WP_081418262.1.
- 2,5-Diamino-6-(ribosylamino)-4-(3H)-pyrimidinone 5'-phosphate + H+ + H2O -> 5-Amino-6-(5'-phosphoribosylamino)uracil + Ammonium in the cytosol. Diaminohydroxyphosphoribosylaminopryrimidine deaminase (25drapp) (EC 3.5.4.26), encoded by WP_057648235.1.
- 5-Amino-6-(5'-phosphoribosylamino)uracil + H+ + Nicotinamide adenine dinucleotide phosphate - reduced -> 5-Amino-6-(5'-phosphoribitylamino)uracil + Nicotinamide adenine dinucleotide phosphate in the cytosol. 5-amino-6-(5-phosphoribosylamino)uracil reductase (EC 1.1.1.193), encoded by WP_057648235.1.
- 5-Amino-6-(5'-phosphoribitylamino)uracil + H2O -> 4-(1-D-Ribitylamino)-5-aminouracil + Phosphate in the cytosol. Pyrimidine phosphatase (EC 3.1.3.-), encoded by WP_057648890.1.
- ATP + GTP -> AMP + Guanosine 3'-diphosphate 5'-triphosphate + H+ in the cytosol. GTP diphosphokinase (EC 2.7.6.5), encoded by WP_057646041.1.
- Guanosine 3'-diphosphate 5'-triphosphate + H2O -> GTP + Diphosphate in the cytosol. Guanosine 3'-diphosphate 5'-triphosphate 3'-diphosphatase (EC 3.1.7.2), encoded by WP_057642556.1.
- Guanosine 3'-diphosphate 5'-triphosphate + H2O -> H+ + Phosphate + Guanosine 3',5'-bis(diphosphate) in the cytosol. Guanosine-5'-triphosphate,3'-diphosphate diphosphatase (EC 3.6.1.40), encoded by WP_057647219.1.
- 4-Amino-5-hydroxymethyl-2-methylpyrimidine + ATP -> 4-Amino-2-methyl-5-phosphomethylpyrimidine + ADP + H+ in the cytosol. Hydroxymethylpyrimidine kinase (ATP) (EC 2.7.1.49), encoded by WP_057644479.1 or WP_057647706.1.
- H+ + Octanoyl-ACP (n-C8:0ACP) -> Acyl carrier protein + Octanoate (protein bound) in the cytosol. Lipoyl(octanoyl) transferase, encoded by WP_057647385.1.
- [4Fe-4S] iron-sulfur cluster + 2 S-Adenosyl-L-methionine + H+ + Nicotinamide adenine dinucleotide + Octanoate (protein bound) -> [2Fe-2S] iron-sulfur cluster + 2 5'-Deoxyadenosine + 2 Fe2+ + Lipoate (protein bound) + 2 L-Methionine + Nicotinamide adenine dinucleotide - reduced in the cytosol. Lipoate synthase, encoded by WP_057647383.1.
- [2Fe-2S] iron-sulfur cluster + S-Adenosyl-L-methionine + Dethiobiotin -> [2Fe-1S] desulfurated iron-sulfur cluster + Biotin + 5'-Deoxyadenosine + H+ + L-Methionine in the cytosol. Biotin synthase, encoded by WP_057648713.1.
- [2Fe-1S] desulfurated iron-sulfur cluster + ATP + H2O + SufBCD scaffold complex + SufSE with bound sulfur -> ADP + 5 H+ + Phosphate + SufBCD with bound [2Fe-2S] cluster + SufSE sulfur acceptor complex in the cytosol. SUF [2Fe-2S] regeneration, encoded by WP_057643776.1 and WP_057643779.1 and WP_057643781.1 and WP_057643784.1 and WP_057649333.1.
- ATP + Flavin adenine dinucleotide reduced + 2 Fe2+ + H2O + SufBCD with bound [2Fe-2S] cluster + 2 SufSE with bound sulfur -> ADP + Flavin adenine dinucleotide oxidized + 7 H+ + Phosphate + SufBCD with two bound [2Fe-2S] clusters + 2 SufSE sulfur acceptor complex in the cytosol. SUF [2Fe-2S] Synthesis II, no gene assigned.
- Flavin adenine dinucleotide reduced + 2 H+ + SufBCD with two bound [2Fe-2S] clusters -> Flavin adenine dinucleotide oxidized + SufBCD with bound [4Fe-4S] cluster in the cytosol. SUF [4Fe-4S] Reduction, encoded by WP_057643779.1 and WP_057643781.1 and WP_057643784.1.
- 4 H+ + SufBCD with bound [4Fe-4S] cluster -> [4Fe-4S] iron-sulfur cluster + SufBCD scaffold complex in the cytosol. SUF [4Fe-4S] Transfer, encoded by WP_057642983.1 and WP_057643779.1 and WP_057643781.1 and WP_057643784.1.
- L-Cysteine + SufSE sulfur acceptor complex -> L-Alanine + SufSE with bound sulfur in the cytosol. SUF Cysteine desulfuration, encoded by WP_057643776.1 and WP_057649333.1.
- 4 H+ + SufBCD with bound [2Fe-2S] cluster -> [2Fe-2S] iron-sulfur cluster + SufBCD scaffold complex in the cytosol. SUF [2Fe-2S] Transfer, encoded by WP_057642983.1 and WP_057643779.1 and WP_057643781.1 and WP_057643784.1.
- Fe2+ + Protoporphyrin -> 2 H+ + Protoheme in the cytosol. Ferrochelatase (EC 4.99.1.1), encoded by WP_057645624.1.
- Fe2+ + Sirohydrochlorin -> 3 H+ + Siroheme in the cytosol. Sirohydrochlorin ferrochelatase (EC 4.99.1.4), encoded by WP_081418196.1.
- 3-Methyl-2-oxobutanoate + H2O + 5,10-Methylenetetrahydrofolate -> 2-Dehydropantoate + 5,6,7,8-Tetrahydrofolate in the cytosol. 3-methyl-2-oxobutanoate hydroxymethyltransferase (EC 2.1.2.11), encoded by WP_057645924.1.
- 2-Dehydropantoate + H+ + Nicotinamide adenine dinucleotide phosphate - reduced -> Nicotinamide adenine dinucleotide phosphate + (R)-Pantoate in the cytosol. 2-dehydropantoate 2-reductase (EC 1.1.1.169), encoded by WP_057642754.1 or WP_057645356.1.
- H2O + Nicotinamide adenine dinucleotide -> AMP + 2 H+ + NMN in the cytosol. NAD diphosphatase (EC 3.6.1.9), encoded by WP_057642908.1 or WP_057649140.1.
- ATP + H+ + NMN -> Nicotinamide adenine dinucleotide + Diphosphate in the cytosol. Nicotinamide-nucleotide adenylyltransferase (EC 2.7.7.18), encoded by WP_057643107.1 or WP_057648012.1.
- ATP + Nicotinamide adenine dinucleotide -> ADP + H+ + Nicotinamide adenine dinucleotide phosphate in the cytosol. NAD kinase (EC 2.7.1.23), encoded by WP_057644906.1.
- H2O + Nicotinamide adenine dinucleotide -> ADPribose + H+ + Nicotinamide in the cytosol. NAD nucleosidase (EC 3.5.1.-), no gene assigned.
- H2O + Nicotinamide -> Nicotinate + Ammonium in the cytosol. Nicotinamidase (EC 3.5.1.19), encoded by WP_057644831.1 or WP_057647754.1.
- ATP + H2O + Nicotinate + 5-Phospho-alpha-D-ribose 1-diphosphate -> ADP + Nicotinate D-ribonucleotide + Phosphate + Diphosphate in the cytosol. Nicotinic acid mononucleotide pyrophosphorylase (EC 6.3.4.21), encoded by WP_057645950.1.
- ATP + Deamino-NAD+ + Ammonium -> AMP + H+ + Nicotinamide adenine dinucleotide + Diphosphate in the cytosol. NAD synthase (nh3) (EC 6.3.1.5), encoded by WP_057645179.1.
- H2O + NMN -> Phosphate + N Ribosylnicotinamide C11H15N2O5 in the extracellular space. Nmn hydrolysis (EC 3.1.3.5), encoded by WP_057646327.1.
- O-Succinylbenzoyl-CoA -> Coenzyme A + 1,4-Dihydroxy-2-naphthoate in the cytosol. Naphthoate synthase (EC 4.1.3.36), encoded by WP_057646201.1.
- ATP + Pyridoxamine -> ADP + H+ + Pyridoxamine 5'-phosphate in the cytosol. Pyridoxamine kinase (EC 2.7.1.35), encoded by WP_057647706.1.
- ATP + Pyridoxal -> ADP + H+ + Pyridoxal 5'-phosphate in the cytosol. Pyridoxal kinase (EC 2.7.1.35), encoded by WP_057647706.1.
- ATP + Pyridoxine -> ADP + H+ + Pyridoxine 5'-phosphate in the cytosol. Pyridoxine kinase (EC 2.7.1.35), encoded by WP_057647706.1.
- ATP + N Ribosylnicotinamide C11H15N2O5 -> ADP + H+ + NMN in the cytosol. Ribosylnicotinamide kinase (EC 2.7.1.22), encoded by WP_057646208.1.
- Coproporphyrinogen III + 2 H+ + O2 -> 2 CO2 + 2 H2O + Protoporphyrinogen IX in the cytosol. Coproporphyrinogen oxidase (O2 required) (EC 1.3.3.3), encoded by WP_057645452.1.
- 1.5 O2 + Protoporphyrinogen IX -> 3 H2O + Protoporphyrin in the cytosol. Protoporphyrinogen oxidase (aerobic) (EC 1.3.3.4), encoded by WP_057646018.1 or WP_057648278.1.
- 2 S-Adenosyl-L-methionine + Coproporphyrinogen III -> 2 CO2 + 2 5'-Deoxyadenosine + 2 L-Methionine + Protoporphyrinogen IX in the cytosol. Oxygen Independent coproporphyrinogen-III oxidase (EC 1.3.99.22), encoded by WP_057642535.1 or WP_057643588.1.
- L-Glutamate 1-semialdehyde <-> 5-Amino-4-oxopentanoate in the cytosol. Glutamate-1-semialdehyde aminotransferase (EC 5.4.3.8), encoded by WP_057648413.1.
- 2 5-Amino-4-oxopentanoate -> H+ + 2 H2O + Porphobilinogen in the cytosol. Porphobilinogen synthase (EC 4.2.1.24), encoded by WP_057645294.1.
- H2O + 4 Porphobilinogen -> Hydroxymethylbilane + 4 Ammonium in the cytosol. Hydroxymethylbilane synthase (EC 4.3.1.8), encoded by WP_057644169.1.
- Hydroxymethylbilane -> H2O + Uroporphyrinogen III in the cytosol. Uroporphyrinogen-III synthase (EC 4.2.1.75), encoded by WP_057644049.1.
- 2 S-Adenosyl-L-methionine + Uroporphyrinogen III -> 2 S-Adenosyl-L-homocysteine + Dihydrosirohydrochlorin + H+ in the cytosol. Uroporphyrinogen methyltransferase (EC 2.1.1.107), encoded by WP_081418196.1.
- Dihydrosirohydrochlorin + Nicotinamide adenine dinucleotide -> H+ + Nicotinamide adenine dinucleotide - reduced + Sirohydrochlorin in the cytosol. Sirohydrochlorin dehydrogenase (NAD) (EC 1.3.1.76), encoded by WP_081418196.1.
- 4 H+ + Uroporphyrinogen III -> 4 CO2 + Coproporphyrinogen III in the cytosol. Uroporphyrinogen decarboxylase (uroporphyrinogen III) (EC 4.1.1.37), encoded by WP_057644647.1.
- L-Glutamyl-tRNA(Glu) + H+ + Nicotinamide adenine dinucleotide phosphate - reduced -> L-Glutamate 1-semialdehyde + Nicotinamide adenine dinucleotide phosphate + TRNA (Glu) in the cytosol. Glutamyl-tRNA reductase (EC 1.2.1.70), encoded by WP_057648852.1.
- ATP + L-Glutamate + TRNA (Glu) -> AMP + L-Glutamyl-tRNA(Glu) + Diphosphate in the cytosol. Glutamyl-tRNA synthetase (EC 6.1.1.24), encoded by WP_057642444.1 or WP_057644955.1.